Pathway: Fatty acid degradation - Megasphaera massiliensis
KEGG pathway mmax00071
Organism: Megasphaera massiliensis (Prokaryotes > Bacteria > other Bacillota > Megasphaera)
The steps and any description are KEGG's general ones. This genome's genes are matched to them by orthology.
Class: Metabolism > Lipid metabolism

[Reactions]
- Hexanoyl-CoA => trans-Hex-2-enoyl-CoA. Hexanoyl-CoA + FAD <=> trans-Hex-2-enoyl-CoA + FADH2 (R04751, EC 1.3.8.1). Catalysed by butyryl-CoA dehydrogenase: LCQ47_06135, LCQ47_07605, LCQ47_09435, LCQ47_11725.
- 3-Oxohexanoyl-CoA <=> Butanoyl-CoA + Acetyl-CoA. Acetyl-CoA + Butanoyl-CoA <=> CoA + 3-Oxohexanoyl-CoA (R01177, EC 2.3.1.9). Catalysed by acetyl-CoA C-acetyltransferase: LCQ47_04540, LCQ47_04545.
- Butanoyl-CoA => Crotonoyl-CoA. Butanoyl-CoA + FAD <=> FADH2 + Crotonoyl-CoA (R01175, EC 1.3.8.1). Catalysed by butyryl-CoA dehydrogenase: LCQ47_06135, LCQ47_07605, LCQ47_09435, LCQ47_11725.
- Acetoacetyl-CoA <=> Acetyl-CoA. 2 Acetyl-CoA <=> CoA + Acetoacetyl-CoA (R00238, EC 2.3.1.9). Catalysed by acetyl-CoA C-acetyltransferase: LCQ47_04540, LCQ47_04545.
- Aldehyde <=> Fatty acid. Aldehyde + NAD+ + H2O <=> Fatty acid + NADH + H+ (R00631, EC 1.2.1.3). Catalysed by aldehyde dehydrogenase (NAD+): LCQ47_03465, LCQ47_11595.
